Phosphatidylethanolamine biosynthesis in Neobacillus bataviensis

Class: Phospholipid metabolism. Proteins placed by automatic annotation (unreviewed entries).

Sub-pathway: phosphatidylethanolamine from CDP-diacylglycerol
Step 2 of 2: phosphatidylserine decarboxylase (EC 4.1.1.65). Genes: psd (FB550_10410, A0A561DGI0)
  a 1,2-diacyl-sn-glycero-3-phospho-L-serine + H(+) = a 1,2-diacyl-sn-glycero-3-phosphoethanolamine + CO2 [RHEA:20828]
